MapMan bin: Photosynthesis > photophosphorylation > chlororespiration > NADH dehydrogenase-like (NDH) complex > assembly and maintenance > ndhA-specific mRNA splicing factor
Species: Oryza sativa ssp. indica
Database: MapMan bin assignment (PLAZA 5.0)
Identifier: 1.1.8.1.6.1
Parent bin: Photosynthesis > photophosphorylation > chlororespiration > NADH dehydrogenase-like (NDH) complex > assembly and maintenance

Genes assigned to this bin (1):
- OsR498G0203053700.01
